Phenylacetate degradation in Ktedonospora formicarum

Class: Aromatic compound metabolism. Proteins placed by automatic annotation (unreviewed entries).

Member: phenylacetate--CoA ligase (EC 6.2.1.30). Genes: paaK-2 (KSX_37470, A0A8J3HXJ4)
  2-phenylacetate + ATP + CoA = phenylacetyl-CoA + AMP + diphosphate [RHEA:20956]
